Target: Cxcl13
Organism: Mus musculus (translated from human by orthology)
Identifier: O55038
Protein name: C-X-C motif chemokine 13

Regulation collected from pathway and interaction resources:
- Relb (Transcription factor RelB) induces transcription of Cxcl13 [CytReg, ExTRI; PMID 15470505, 17900530, 20460684]
- Nfkb2 (Nuclear factor NF-kappa-B p100 subunit) induces transcription of Cxcl13 [CytReg, ExTRI; PMID 15470505, 20460684]
- Ahr induces transcription of Cxcl13 [CytReg, Pavlidis2021; PMID 17900530]
- Ar (Androgen receptor) regulates transcription of Cxcl13 [HTRIdb; PMID 20610535]
- Foxp3 (Forkhead box protein P3) regulates transcription of Cxcl13 [HTRIdb; PMID 20554955]
- Binding partners, no direction known: Ccl19 [HINT, HPRD; PMID 15546958, 16678487]; Eef1g [HPRD, SPIKE; PMID 16169070]